UDP-alpha-D-xylose biosynthesis in Phainopepla nitens

Class: Nucleotide-sugar biosynthesis. Proteins placed by automatic annotation (unreviewed entries).

Sub-pathway: UDP-alpha-D-xylose from UDP-alpha-D-glucuronate
Step 1 of 1: UDP-glucuronate decarboxylase (EC 4.1.1.35). Genes: Uxs1 (PHANIT_R07773, A0A7L1UGM6)
  UDP-alpha-D-glucuronate + H(+) = UDP-alpha-D-xylose + CO2 [RHEA:23916]
